Pathway: Base excision repair - Dissulfurispira thermophila
KEGG pathway dtp03410
Organism: Dissulfurispira thermophila (Prokaryotes > Bacteria > Nitrospirota > Dissulfurispira)
Genes are placed on KEGG's reference pathway by orthology. The organism may not use every step.
Class: Genetic Information Processing > Replication and repair

## Genes
- nth_2 (JZK55_04320): endonuclease III [K10773; EC 3.2.2.-, 4.2.99.18]
- JZK55_18460: uracil-DNA glycosylase [K21929; EC 3.2.2.27]
- JZK55_06990: DNA-(apurinic or apyrimidinic site) lyase [K01151; EC 3.1.21.2]
- recJ (JZK55_18600): single-stranded-DNA-specific exonuclease RecJ [K07462; EC 3.1.-.-]
- ligA (JZK55_17390): DNA ligase [K01972; EC 6.5.1.2]
